One subsystem of Path2Models BMID000000140528, a genome-scale metabolic model of Drosophila erecta: 4 reactions and 5 genes.
The model assigns no subsystems; reactions are grouped by the KEGG pathway of their KEGG reaction, so a group may be only a fragment of its pathway. Arrows are two-way because the pipeline did not curate directions.

1. D-Galactosyl-N-acetyl-D-galactosaminyl-(N-acetylneuraminyl)-D- galactosyl-D-glucosylceramide galactohydrolase, EC 3.2.1.23
   beta-D-galactosyl-(1->3)-beta-D-N-acetyl-galactosaminyl-(1->4)-[alpha-N-acetylneuraminyl-(2->3)]-beta-D-galactosyl-(1->4)-beta-D-glucosyl-(1<->1')-ceramide + H2O ⇌ D-galactopyranose + beta-D-GalNAc-(1->4)-[alpha-Neu5Ac-(2->3)]-beta-D-Gal-(1->4)-beta-D-Glc-(1<->1')-Cer  (intracellular)
   Genes: LOC6553840 or LOC6540666
   KEGG R04633, R06010

2. N-Acetyl-D-galactosaminyl-(N-acetylneuraminyl)-D-galactosyl-D- glucosylceramide N-acetylhexosaminohydrolase, EC 3.2.1.52
   H2O + beta-D-GalNAc-(1->4)-[alpha-Neu5Ac-(2->3)]-beta-D-Gal-(1->4)-beta-D-Glc-(1<->1')-Cer ⇌ N-acetyl-D-galactosamine + alpha-N-acetylneuraminyl-(2->3)-alpha-D-galactosyl-(1->4)-beta-D-glucosyl-(1<->1)-ceramide  (intracellular)
   Genes: Hexo1 or Hexo2 or LOC6546585
   KEGG R04586, R06004

3. (N-Acetylneuraminyl)-galactosylglucosylceramide N-acetylgalactosaminyltransferase, EC 2.4.1.165, 2.4.1.92
   H(+) + UDP + beta-D-GalNAc-(1->4)-[alpha-Neu5Ac-(2->3)]-beta-D-Gal-(1->4)-beta-D-Glc-(1<->1')-Cer ⇌ UDP-N-acetyl-alpha-D-galactosamine + alpha-N-acetylneuraminyl-(2->3)-alpha-D-galactosyl-(1->4)-beta-D-glucosyl-(1<->1)-ceramide  (intracellular)
   Genes: Hexo1 or Hexo2 or LOC6546585
   KEGG R04584, R04615

4. UDPgalactose:N-acetyl-D-galactosaminyl-(N-acetylneuraminyl)-D-galactosyl-D-glucosyl-N-acylsphingosine beta-1,3-D-galactosyltransferase, EC 2.4.1.62
   H(+) + beta-D-galactosyl-(1->3)-beta-D-N-acetyl-galactosaminyl-(1->4)-[alpha-N-acetylneuraminyl-(2->3)]-beta-D-galactosyl-(1->4)-beta-D-glucosyl-(1<->1')-ceramide + UDP ⇌ UDP-alpha-D-galactose + beta-D-GalNAc-(1->4)-[alpha-Neu5Ac-(2->3)]-beta-D-Gal-(1->4)-beta-D-Glc-(1<->1')-Cer  (intracellular)
   Genes: LOC6553840 or LOC6540666
   KEGG R04631, R05941

Subsystem: Glycosphingolipid biosynthesis - ganglio series